Fatty acid biosynthesis in Rufibacter hautae

Class: Lipid metabolism. Proteins placed by automatic annotation (unreviewed entries).

Member: enoyl-[acyl-carrier-protein] reductase (NADH) (EC 1.3.1.9); trans-2-enoyl-CoA reductase (NAD(+)) (EC 1.3.1.44). Genes: fabV (FOA19_18925, A0A5B6T905)
  a 2,3-saturated acyl-[ACP] + NAD(+) = a (2E)-enoyl-[ACP] + NADH + H(+) [RHEA:10240]
  a 2,3-saturated acyl-CoA + NAD(+) = a (2E)-enoyl-CoA + NADH + H(+) [RHEA:18177]
Member: beta-ketoacyl-[acyl-carrier-protein] synthase III (EC 2.3.1.180). Genes: fabH (FOA19_15510, A0A5B6TEQ6), fabH (FOA19_12320, A0A5B6TNS7)
  malonyl-[ACP] + acetyl-CoA + H(+) = 3-oxobutanoyl-[ACP] + CO2 + CoA [RHEA:12080]
Member: 3-oxoacyl-[acyl-carrier-protein] reductase (EC 1.1.1.100). Genes: fabG (FOA19_19990, A0A5B6T9Q4)
  a (3R)-hydroxyacyl-[ACP] + NADP(+) = a 3-oxoacyl-[ACP] + NADPH + H(+) [RHEA:17397]
Member: beta-ketoacyl-[acyl-carrier-protein] synthase I (EC 2.3.1.41); beta-ketoacyl-[acyl-carrier-protein] synthase II (EC 2.3.1.179). Genes: fabF (FOA19_19360, A0A5B6T9J6), fabF (FOA19_05290, A0A5B6TII1)
  a fatty acyl-[ACP] + malonyl-[ACP] + H(+) = a 3-oxoacyl-[ACP] + holo-[ACP] + CO2 [RHEA:22836]
  (9Z)-hexadecenoyl-[ACP] + malonyl-[ACP] + H(+) = 3-oxo-(11Z)-octadecenoyl-[ACP] + holo-[ACP] + CO2 [RHEA:55040]
Other members. Genes: acpP (FOA19_19355, A0A5B6T8N9), accB (FOA19_15520, A0A5B6THG4)
